tRNA modification in Keratinibaculum paraultunense KD-1

Genome GCF_016767175.1 (Tissierellia); 37 of 67 orthologous groups present.

- DusA, tRNA-dihydrouridine synthase (COG0042; EC 1.3.1.91): JL105_RS09795 (WP_132028362.1, 328 aa)
- MiaA, tRNA A37 N6-isopentenylltransferase MiaA (COG0324; EC 2.5.1.75): JL105_RS05040 (WP_132026236.1, 316 aa)
- MiaB, tRNA A37 methylthiotransferase MiaB (COG0621; EC 2.8.4.3): JL105_RS03945 (WP_132025837.1, 435 aa), JL105_RS05025 (WP_132026230.1, 440 aa), JL105_RS05140 (WP_132027336.1, 446 aa)
- TsaB, tRNA A37 threonylcarbamoyladenosine modification protein TsaB (COG1214): JL105_RS01835 (WP_132025296.1, 233 aa)
- TsaC, tRNA A37 threonylcarbamoyladenosine synthetase subunit TsaC/SUA5/YrdC (COG0009; EC 2.7.7.87): JL105_RS08325 (WP_132028126.1, 352 aa)
- TsaD, tRNA A37 threonylcarbamoyltransferase TsaD (COG0533; EC 2.3.1.234): JL105_RS01845 (WP_132025292.1, 336 aa), JL105_RS04775 (WP_132026136.1, 316 aa)
- TsaE, tRNA A37 threonylcarbamoyladenosine biosynthesis protein TsaE (COG0802): JL105_RS01830 (WP_132025298.1, 153 aa)
- TcdA, tRNA A37 threonylcarbamoyladenosine dehydratase (COG1179): JL105_RS05860 (WP_132027072.1, 235 aa)
- Bud32, tRNA A37 threonylcarbamoyltransferase component Bud32 (COG3642): JL105_RS09865 (WP_237722273.1, 258 aa)
- Trm11, tRNA G10 N-methylase Trm11 (COG1041; EC 2.1.1.214): JL105_RS01040 (WP_132025587.1, 529 aa), JL105_RS07945 (WP_132028162.1, 245 aa)
- TrmD, tRNA G37 N-methylase TrmD (COG0336; EC 2.1.1.228): JL105_RS05525 (WP_132027191.1, 245 aa)
- MnmA, tRNA U34 2-thiouridine synthase MnmA/TrmU, contains the PP-loop ATPase domain (COG0482; EC 2.8.1.13): JL105_RS02925 (WP_202690598.1, 376 aa)
- MnmE, tRNA U34 5-carboxymethylaminomethyl modifying GTPase MnmE/TrmE (COG0486): JL105_RS11355 (WP_132029263.1, 459 aa)
- MnmG, tRNA U34 5-carboxymethylaminomethyl modifying enzyme MnmG/GidA (COG0445): JL105_RS11350 (WP_132029266.1, 637 aa)
- PcnB, tRNA nucleotidyltransferase/poly(A) polymerase (COG0617; EC 2.7.7.72): JL105_RS09095 (WP_132029476.1, 448 aa)
- QueA, S-adenosylmethionine:tRNA-ribosyltransferase-isomerase (queuine synthetase) (COG0809; EC 2.4.99.17): JL105_RS05940 (WP_132027044.1, 341 aa)
- QueC, 7-cyano-7-deazaguanine synthase (queuosine biosynthesis) (COG0603; EC 6.3.4.20): JL105_RS07620 (WP_202690466.1, 431 aa)
- QueD, 6-pyruvoyl-tetrahydropterin synthase (COG0720; EC 4.1.2.50): JL105_RS06580 (WP_132026707.1, 118 aa)
- QueG, Epoxyqueuosine reductase QueG (queuosine biosynthesis) (COG1600; EC 1.17.99.6): JL105_RS02630 (WP_132026405.1, 374 aa), JL105_RS07910 (WP_132027981.1, 1176 aa)
- SpoU, tRNA G18 (ribose-2'-O)-methylase SpoU (COG0566; EC 2.1.1.34): JL105_RS03320 (WP_132026653.1, 265 aa), JL105_RS09610 (WP_132028472.1, 250 aa)
- TadA, tRNA(Arg) A34 adenosine deaminase TadA (COG0590; EC 3.5.4.33): JL105_RS00305 (WP_132027717.1, 150 aa)
- RluF, tRNA(Tyr)-35 pseudouridylate synthase RluF (COG1187): JL105_RS04925 (WP_132026192.1, 235 aa), JL105_RS07290 (WP_132026965.1, 241 aa)
- Tgt, Queuine/archaeosine tRNA-ribosyltransferase (COG0343; EC 2.4.2.29): JL105_RS05935 (WP_132027046.1, 372 aa)
- TilS, tRNA(Ile)-lysidine synthase TilS/MesJ or tRNA-C32 2-thiocytidine synthase TtcA (COG0037; EC 6.3.4.19;EC 2.8.1.-): JL105_RS02625 (WP_132026403.1, 234 aa), JL105_RS08190 (WP_132028074.1, 236 aa), JL105_RS09860 (WP_132028327.1, 464 aa)
- TmcAL, tRNA(Met) C34-N4-acetylcytidine synthase TmcAL (COG1323; EC 6.3.4.-): JL105_RS05600 (WP_132027162.1, 417 aa)
- Trm4, tRNA-C34 or C48 C5-methylase Trm4/Trm9 (COG0144; EC:2.1.1.229;EC 2.1.1.-): JL105_RS05695 (WP_132027126.1, 445 aa)
- TrmA, tRNA/tmRNA/rRNA uracil-C5-methylase, TrmA/RlmC/RlmD family (COG2265; EC 2.1.1.35;EC 2.1.1.189;EC 2.1.1.190): JL105_RS07805 (WP_132027941.1, 457 aa), JL105_RS10185 (WP_132028497.1, 458 aa)
- TrmFO, Folate-dependent tRNA-U54 methylase TrmFO/GidA (COG1206; EC 2.1.1.74): JL105_RS11420 (WP_132026190.1, 424 aa)
- Dcm, tRNA-C38 C5-methylase DNMT2/TRDMT1 (COG0270; EC 2.1.1.204): JL105_RS08680 (WP_202690492.1, 330 aa)
- CmoM, tRNA-U34 5-carboxymethoxyuridine methylase CmoM (COG2227; EC:2.1.1.-): JL105_RS10860 (WP_132029071.1, 209 aa)
- TapT, tRNA-U47 aminocarboxypropyltransferase TapT (COG1187; EC:2.5.1.25): JL105_RS04925 (WP_132026192.1, 235 aa), JL105_RS07290 (WP_132026965.1, 241 aa)
- TrmK, tRNA-A22 N1-methylase (COG2384; EC 2.1.1.217): JL105_RS04070 (WP_132025883.1, 235 aa)
- TrmL, tRNA(Leu) C34 or U34 (ribose-2'-O)-methylase TrmL, contains SPOUT domain (COG0219; EC 2.1.1.207): JL105_RS02680 (WP_132026421.1, 155 aa)
- TrmR, tRNA 5-hydroxyU34 O-methylase TrmR/YrrM (COG4122; EC 2.1.1.-): JL105_RS04525 (WP_132026037.1, 215 aa)
- Trm14, tRNA-G6 N2-methylase Trm14 (COG0116; EC 2.1.1.256): JL105_RS09995 (WP_132028249.1, 380 aa)
- TruA, tRNA-U38,U39,U40 pseudouridine synthase TruA (COG0101; EC 5.4.99.12): JL105_RS09345 (WP_132029565.1, 244 aa)
- TruB, tRNA-U55 pseudouridine synthase TruB (COG0130; EC 5.4.99.25): JL105_RS05195 (WP_132027314.1, 297 aa)
Not found in this genome: MiaE (COG4445), Pcc1 (COG2892), TrmB (COG0220), MnmC (COG4121), QueE (COG0602), QueFC (COG0780), CCA1 (COG1746), Cgi121 (COG1617), Gcd14 (COG2519), Pus10 (COG1258), SEN2 (COG1676), SelU (COG2603), Tan1 (COG1818), Thg1 (COG4021), TiaS (COG1571), TmcA (COG1444), Trl1 (COG5324), Trm5 (COG2520), Trm7 (COG0293), TrmJ (COG0565), CmoB (COG0500), TrmN6 (COG4123), TrmO (COG1720), TrmY (COG1901), Trm1 (COG1867), Trm10 (COG2419), TruD (COG0585), Tyw1 (COG0731), Tyw3 (COG1590),  (COG2117)
